MapMan bin: DNA damage response > homologous recombination repair (HR)
Species: Triticum aestivum
Database: MapMan bin assignment (PLAZA 5.0)
Identifier: 14.3
Parent bin: DNA damage response
Child terms with annotated genes: DNA damage response > homologous recombination repair (HR) > BRCA1-BARD1 DNA-damage response heterodimer (16); DNA damage response > homologous recombination repair (HR) > BRCC DNA-damage response complex (15); DNA damage response > homologous recombination repair (HR) > DNA resection MRE11-RAD50-NBS1 (MRN) complex (14); DNA damage response > homologous recombination repair (HR) > exonuclease (EXO1) (5); DNA damage response > homologous recombination repair (HR) > repair factor (MDC1) (6); DNA damage response > homologous recombination repair (HR) > Smc5-Smc6 complex (28); DNA damage response > homologous recombination repair (HR) > ssDNA endonuclease (COM1/SAE2) (3); DNA damage response > homologous recombination repair (HR) > single-strand annealing (SSA) pathway (9)

DNA damage response > homologous recombination repair (HR) > BRCA1-BARD1 DNA-damage response heterodimer (16):
LOC123182588, LOC123139632, LOC123054018, LOC123046135, LOC123060331, LOC123184872, LOC123094444, LOC123189904, LOC123070315, LOC123040853, TraesCS1D03G0725700, LOC123048868, LOC123062367, LOC123094424, LOC123182397, LOC123061712

DNA damage response > homologous recombination repair (HR) > BRCC DNA-damage response complex (15):
- LOC100192175 (DNA repair protein RAD51 homolog B)
- LOC100240700 (RAD51A recombination protein)
- LOC123060317 (protein BREAST CANCER SUSCEPTIBILITY 2 homolog B)
- LOC123065475 (lys-63-specific deubiquitinase BRCC36)
- LOC123068835 (protein BREAST CANCER SUSCEPTIBILITY 2 homolog B)
- LOC123077330 (protein BREAST CANCER SUSCEPTIBILITY 2 homolog B)
- LOC123088079 (uncharacterized LOC123088079)
- LOC123143018 (lys-63-specific deubiquitinase BRCC36)
- LOC123148295 (BRISC and BRCA1-A complex member 2)
- LOC123151001 (uncharacterized LOC123151001)
- LOC123157368 (BRISC and BRCA1-A complex member 2)
- LOC123161438 (DNA repair protein RAD51 homolog B)
- LOC123165304 (BRISC and BRCA1-A complex member 2)
- LOC123167200 (uncharacterized LOC123167200)
- LOC123182841 (lys-63-specific deubiquitinase BRCC36)

DNA damage response > homologous recombination repair (HR) > DNA resection MRE11-RAD50-NBS1 (MRN) complex (14):
LOC123046539, LOC123047225, LOC123053461, LOC123055023, LOC123102504, LOC123110672, LOC123119676, LOC123122050, LOC123151898, LOC123161400, LOC123181133, LOC123190879, TraesCS2A03G0788100, TraesCS2B03G0875500

DNA damage response > homologous recombination repair (HR) > exonuclease (EXO1) (5):
- LOC123156989 (exonuclease 1)
- LOC123062234 (exonuclease 1)
- LOC123070984 (exonuclease 1)
- LOC123165186 (exonuclease 1)
- LOC123079364 (exonuclease 1)

DNA damage response > homologous recombination repair (HR) > repair factor (MDC1) (6):
LOC123180430 LOC123063385 LOC123072362 LOC123080601 LOC123111650 LOC123039477

DNA damage response > homologous recombination repair (HR) > Smc5-Smc6 complex (28):
LOC123044966 LOC123052857 LOC123060868 LOC123069457 LOC123071157 LOC123077970 LOC123098894 LOC123103110 LOC123103308 LOC123111301 LOC123111497 LOC123120433 LOC123120688 LOC123127618 LOC123132655 LOC123135715 LOC123136746 LOC123137383 LOC123144232 LOC123144725 LOC123148459 LOC123150131 LOC123156376 LOC123168924 LOC123176634
LOC123181420 LOC123183433 LOC123188742

DNA damage response > homologous recombination repair (HR) > ssDNA endonuclease (COM1/SAE2) (3):
- LOC123060500 (protein gamma response 1)
- LOC123069050 (protein gamma response 1)
- LOC123077569 (protein gamma response 1)

DNA damage response > homologous recombination repair (HR) > single-strand annealing (SSA) pathway (9):
LOC123154353 LOC123164527 TraesCS3A03G0901300 LOC123071568 LOC123162090 LOC123188669 LOC123107424 LOC123079905 LOC100192176
